One subsystem of EMBL GEMs Aminiphilus circumscriptus DSM 16581, a genome-scale metabolic model of Aminiphilus circumscriptus DSM 16581: 3 reactions and 1 gene.
The model file names no subsystems; reactions are grouped by the subsystem or pathway that their identifiers have in BiGG, VMH, KEGG or MetaCyc, so a group may be only a fragment of its pathway.

- 5,6-dihydrouracil + H2O → H+ + N-Carbamoyl-beta-alanine in the cytosol. Dihydropyrimidinase (5,6-dihydrouracil) (EC 3.5.2.2), no gene assigned.
- 2 H+ + H2O + N-Carbamoyl-beta-alanine → Beta-Alanine + CO2 + Ammonium in the cytosol. B-ureidopropionase (EC 3.5.1.6), encoded by WP_026368069.1.
- 5,6-dihydrouracil + NADP+ ⇌ H+ + NADPH + Uracil in the cytosol. Dihydrouracil dehydrogenase (NADP) (EC 1.3.1.2), no gene assigned.

Subsystem: Pyrimidine catabolism